Glycine, serine and threonine metabolism - Gavia stellata (red-throated loon)
KEGG pathway gste00260
Organism: Gavia stellata (red-throated loon) (Eukaryotes > Animals > Birds > other Neoaves)
Genes are placed on KEGG's reference pathway by orthology. The organism may not use every step.
Only part of this genome's gene assignments is listed here.
Class: Metabolism > Amino acid metabolism

Serine is derived from 3-phospho-D-glycerate, an intermediate of glycolysis, and glycine is derived from serine. Threonine is an essential amino acid, which animals cannot synthesize. In bacteria and plants, threonine is derived from aspartate.

## Betaine biosynthesis, choline => betaine (module M00555, complete in this genome)
Step 1: Choline => Betaine aldehyde. Choline + Acceptor <=> Betaine aldehyde + Reduced acceptor (R01025, EC 1.1.99.1). Catalysed by choline dehydrogenase: CHDH (104264661).
Step 2: Betaine aldehyde => Betaine. Betaine aldehyde + NAD+ + H2O <=> Betaine + NADH + 2 H+ (R02565, EC 1.2.1.8). Catalysed by aldehyde dehydrogenase family 7 member A1: ALDH7A1 (104251018). Alternatively: Betaine aldehyde + NADP+ + H2O <=> Betaine + NADPH + 2 H+ (R02566, EC 1.2.1.8). Catalysed by aldehyde dehydrogenase family 7 member A1: ALDH7A1.

## Cysteine biosynthesis, homocysteine + serine => cysteine (module M00338, complete in this genome)
Step 1: L-Serine + L-Homocysteine => L-Cystathionine. L-Serine + L-Homocysteine <=> L-Cystathionine + H2O (R01290, EC 4.2.1.22). Catalysed by cystathionine beta-synthase: 104263995.
Step 2: L-Cystathionine <=> L-Cysteine. L-Cystathionine + H2O <=> L-Cysteine + Ammonia + 2-Oxobutanoate (R01001, EC 4.4.1.1). Catalysed by cystathionine gamma-lyase: CTH (104257909).

## Betaine degradation, bacteria, betaine => pyruvate (module M00975, partly present)
Step 1: Betaine => N,N-Dimethylglycine. Reaction R13016.
Step 2: N,N-Dimethylglycine => Sarcosine. N,N-Dimethylglycine + Tetrahydrofolate + Electron-transferring flavoprotein <=> Sarcosine + 5,10-Methylenetetrahydrofolate + Reduced electron-transferring flavoprotein (R01565, EC 1.5.8.4). Catalysed by dimethylglycine dehydrogenase: DMGDH (104256601).
Step 3: Sarcosine => Glycine. Reaction R00610 or R12967 or R13029.
Step 4: Glycine <=> L-Serine. 5,10-Methylenetetrahydrofolate + Glycine + H2O <=> Tetrahydrofolate + L-Serine (R00945, EC 2.1.2.1). Catalysed by glycine hydroxymethyltransferase: SHMT2 (104261367).
Step 5: L-Serine => Pyruvate. L-Serine <=> Pyruvate + Ammonia (R00220, EC 4.3.1.19). Catalysed by threonine dehydratase: 104253480.

## Serine biosynthesis, glycerate-3P => serine (module M00020, partly present)
Step 1: 3-Phospho-D-glycerate <=> 3-Phosphonooxypyruvate. Reaction R01513.
Step 2: 3-Phosphonooxypyruvate <=> O-Phospho-L-serine. O-Phospho-L-serine + 2-Oxoglutarate <=> 3-Phosphonooxypyruvate + L-Glutamate (R04173, EC 2.6.1.52). Catalysed by phosphoserine aminotransferase: PSAT1 (104252109).
Step 3: O-Phospho-L-serine => L-Serine. O-Phospho-L-serine + H2O <=> L-Serine + Orthophosphate (R00582, EC 3.1.3.3). Catalysed by phosphoserine phosphatase: PSPH (104252664).

## Glycine cleavage system (module M00621, partly present)
Step 1: Glycine + Lipoylprotein <=> [Protein]-S8-aminomethyldihydrolipoyllysine + CO2 (R03425, EC 1.4.4.2). Catalysed by glycine cleavage system P protein (glycine dehydrogenase): GLDC (104261633).
Step 2: [Protein]-S8-aminomethyldihydrolipoyllysine + Tetrahydrofolate => Dihydrolipoylprotein + 5,10-Methylenetetrahydrofolate + Ammonia. Reaction R04125.
Step 3: Dihydrolipoylprotein => Lipoylprotein. Dihydrolipoylprotein + NAD+ <=> Lipoylprotein + NADH + H+ (R03815, EC 1.8.1.4). Catalysed by dihydrolipoyl dehydrogenase: DLD (104256010).
Step 4: From the substrate of step 2: Glycine + Tetrahydrofolate => Ammonia + 5,10-Methylenetetrahydrofolate. Glycine + Tetrahydrofolate + NAD+ <=> 5,10-Methylenetetrahydrofolate + Ammonia + CO2 + NADH + H+ (R01221, EC 1.4.1.27). Catalysed by glycine cleavage system P protein (glycine dehydrogenase): GLDC; dihydrolipoyl dehydrogenase: DLD; glycine cleavage system H protein: GCSH (104256648).

## Further reactions
  Betaine => N,N-Dimethylglycine. Betaine + L-Homocysteine <=> N,N-Dimethylglycine + L-Methionine (R02821, EC 2.1.1.5). Catalysed by betaine-homocysteine S-methyltransferase: 104262804.
  Glycine => Glyoxylate. Glycine + H2O + Oxygen <=> Glyoxylate + Ammonia + Hydrogen peroxide (R00366, EC 1.4.3.3). Catalysed by D-amino-acid oxidase: DAO (104260716).
  Glycine <=> L-2-Amino-3-oxobutanoic acid. Acetyl-CoA + Glycine <=> CoA + L-2-Amino-3-oxobutanoic acid (R00371, EC 2.3.1.29). Catalysed by glycine C-acetyltransferase: GCAT (104263454).
  Aminoacetone => Methylglyoxal. Aminoacetone + H2O + Oxygen <=> Methylglyoxal + Ammonia + Hydrogen peroxide (R02529, EC 1.4.3.21, 1.4.3.4). Catalysed by monoamine oxidase: 104251027; primary-amine oxidase: 104260156.
  Glycine <=> Glyoxylate. Glycine + 2-Oxoglutarate <=> Glyoxylate + L-Glutamate (R00372, EC 2.6.1.44). Catalysed by alanine-glyoxylate transaminase / (R)-3-amino-2-methylpropionate-pyruvate transaminase: AGXT2 (104255249).
  Glycine => Guanidinoacetate. L-Arginine + Glycine <=> L-Ornithine + Guanidinoacetate (R00565, EC 2.1.4.1). Catalysed by glycine amidinotransferase: GATM (104258334).
  Glycine => 5-Aminolevulinate. Succinyl-CoA + Glycine <=> 5-Aminolevulinate + CoA + CO2 (R00830, EC 2.3.1.37). Catalysed by 5-aminolevulinate synthase: ALAS1 (104251233).
  L-Threonine => 2-Oxobutanoate. L-Threonine <=> 2-Oxobutanoate + Ammonia (R00996, EC 4.3.1.19). Catalysed by threonine dehydratase: 104253480.
  L-Threonine => L-2-Amino-3-oxobutanoic acid. L-Threonine + NAD+ <=> L-2-Amino-3-oxobutanoic acid + NADH + H+ (R01465, EC 1.1.1.103). Catalysed by threonine 3-dehydrogenase: 104253354.
  L-Serine <=> D-Serine (R00589, EC 5.1.1.18). Catalysed by serine racemase: SRR (104263641).
  L-Serine => L-Cysteine. L-Serine + Hydrogen sulfide <=> L-Cysteine + H2O (R00891, EC 4.2.1.22). Catalysed by cystathionine beta-synthase: 104263995.
  D-Glycerate <=> Hydroxypyruvate. D-Glycerate + NAD+ <=> Hydroxypyruvate + NADH + H+ (R01388, EC 1.1.1.81). Catalysed by glyoxylate/hydroxypyruvate reductase: GRHPR (104258319).
  D-Glycerate <=> Hydroxypyruvate. D-Glycerate + NADP+ <=> Hydroxypyruvate + NADPH + H+ (R01392, EC 1.1.1.79, 1.1.1.81). Catalysed by glyoxylate/hydroxypyruvate reductase: GRHPR.
  D-Glycerate => 2-Phospho-D-glycerate. D-Glycerate + ATP <=> 2-Phospho-D-glycerate + ADP (R08572, EC 2.7.1.165). Catalysed by glycerate 2-kinase: GLYCTK (104258811).
  2-Phospho-D-glycerate <=> 3-Phospho-D-glycerate (R01518, EC 5.4.2.11). Catalysed by 2,3-bisphosphoglycerate-dependent phosphoglycerate mutase: PGAM1 (104253294); bisphosphoglycerate/phosphoglycerate mutase: BPGM (104252617).

## Modules complete in this genome
  Cysteine biosynthesis, homocysteine + serine => cysteine (M00338)
  Betaine biosynthesis, choline => betaine (M00555)
